Pathway: Taurine and hypotaurine metabolism - Bacteroides zoogleoformans
KEGG pathway bzg00430
Organism: Bacteroides zoogleoformans (Prokaryotes > Bacteria > Bacteroidota > Bacteroides)
Projected from a reference pathway through KEGG orthologs, so not all of it need apply to this organism.
Class: Metabolism > Metabolism of other amino acids

[Phosphate acetyltransferase-acetate kinase pathway, acetyl-CoA => acetate (module M00579, complete in this genome)]
1) Acetyl-CoA <=> Acetyl phosphate. Acetyl-CoA + Orthophosphate <=> CoA + Acetyl phosphate (R00230, EC 2.3.1.8). Catalysed by phosphate acetyltransferase: pta (C4H11_09460).
2) Acetyl phosphate <=> Acetate. ATP + Acetate <=> ADP + Acetyl phosphate (R00315, EC 2.7.2.1). Catalysed by acetate kinase: C4H11_09455.

[Further reactions]
* L-Alanine <=> Pyruvate. L-Alanine + NAD+ + H2O <=> Pyruvate + Ammonia + NADH + H+ (R00396, EC 1.4.1.1). Catalysed by alanine dehydrogenase: ald (C4H11_13600).

[Modules complete in this genome]
* Phosphate acetyltransferase-acetate kinase pathway, acetyl-CoA => acetate (M00579)
